Menaquinone biosynthesis in Kosmotoga pacifica

Class: Quinol/quinone metabolism. Proteins placed by automatic annotation (unreviewed entries).

Sub-pathway: menaquinol from 1,4-dihydroxy-2-naphthoate
Step 1 of 2: 1,4-dihydroxy-2-naphthoate polyprenyltransferase (EC 2.5.1.74). Genes: menA (IX53_07210, A0A0G2ZFS1)
  an all-trans-polyprenyl diphosphate + 1,4-dihydroxy-2-naphthoate + H(+) = a 2-demethylmenaquinol + CO2 + diphosphate [RHEA:26478]
